One subsystem of 2796361.3 (emmamglass/ProbioticsAndWomensHealth), a genome-scale metabolic model of Kingella bonacorsii: 40 reactions and 24 genes.
The model file names no subsystems; reactions are grouped by the subsystem or pathway that their identifiers have in BiGG, VMH, KEGG or MetaCyc, so a group may be only a fragment of its pathway.
Identifiers like koa:H3L93_08690 are KEGG genes, often of other species, which seem to stand in for this genome's matching genes.

1. ACCOACr, EC 6.4.1.2
   Acetyl-CoA + H2CO3 + ATP => Malonyl-CoA + ADP + Phosphate + H+  (cytosol)
   Genes: koa:H3L93_08690 or koa:H3L93_04230 or koa:H3L93_12430 or koa:H3L93_08705

2. FabD, EC 2.3.1.39, 2.3.1.85, 2.3.1.86
   H+ + Malonyl-CoA + ACP <=> CoA + Malonyl-acyl-carrierprotein-  (cytosol)
   Genes: nzo:SAMEA4504057_1586 or koa:H3L93_03640

3. 3-oxo-hexanoyl-[acyl-carrier protein] synthase, EC 2.3.1.179, 2.3.1.180, 2.3.1.41
   Butyryl-ACP + Malonyl-acyl-carrierprotein- <=> 3-Oxohexanoyl-[acp] + CO2 + ACP  (cytosol)
   Genes: koa:H3L93_01345 or koa:H3L93_01075 or aok:A3BBH6_12050 or koa:H3L93_00280 or koa:H3L93_00990 or dvn:HQ394_00695 or koa:H3L93_01240 or mfla:GO485_08230

4. 3-Hydroxyhexanoyl-[Acyl-Carrier Protein] Reductase, EC 1.1.1.100, 2.3.1.85, 2.3.1.86
   NADP + D-3-Hydroxyhexanoyl-[acp] <=> NADPH + 3-Oxohexanoyl-[acp]  (cytosol)
   Genes: pol:Bpro_3969 or psl:Psta_4362 or koa:H3L93_00985 or tti:THITH_04725 or koa:H3L93_03610

5. 3-oxoacyl-[acyl-carrier-protein] synthase, EC 2.3.1.179, 2.3.1.180, 2.3.1.41
   Myristoyl-ACP + Malonyl-acyl-carrierprotein- <=> 3-oxohexadecanoyl-acp + CO2 + ACP  (cytosol)
   Genes: koa:H3L93_01345 or koa:H3L93_01075 or aok:A3BBH6_12050 or koa:H3L93_00280 or koa:H3L93_00990 or dvn:HQ394_00695 or koa:H3L93_01240 or mfla:GO485_08230

6. (3R)-3-Hydroxypalmitoyl-[acyl-carrier-protein]:NADP+ oxidoreductase, EC 1.1.1.100, 2.3.1.85, 2.3.1.86
   NADP + 2 H+ + R-3-hydroxypalmitoyl-acyl-carrierprotein- <=> NADPH + 3-oxohexadecanoyl-acp  (cytosol)
   Genes: pol:Bpro_3969 or psl:Psta_4362 or koa:H3L93_00985 or tti:THITH_04725 or koa:H3L93_03610

7. 3-oxo-decanoyl-[acyl-carrier protein] synthase, EC 2.3.1.179, 2.3.1.180, 2.3.1.41
   Octanoyl-ACP + Malonyl-acyl-carrierprotein- <=> 3-oxodecanoyl-acp + CO2 + ACP  (cytosol)
   Genes: koa:H3L93_01345 or koa:H3L93_01075 or aok:A3BBH6_12050 or koa:H3L93_00280 or koa:H3L93_00990 or dvn:HQ394_00695 or koa:H3L93_01240 or mfla:GO485_08230

8. (3R)-3-Hydroxydecanoyl-[acyl-carrier-protein]:NADP+ oxidoreductase, EC 1.1.1.100, 2.3.1.85, 2.3.1.86
   NADP + (R)-3-Hydroxydecanoyl-[acyl-carrier protein] <=> NADPH + H+ + 3-oxodecanoyl-acp  (cytosol)
   Genes: pol:Bpro_3969 or psl:Psta_4362 or koa:H3L93_00985 or tti:THITH_04725 or koa:H3L93_03610

9. Beta-Ketoacyl-Acp Synthetase, EC 2.3.1.179, 2.3.1.180, 2.3.1.41
   Dodecanoyl-ACP + Malonyl-acyl-carrierprotein- <=> 3-oxotetradecanoyl-acp + CO2 + ACP  (cytosol)
   Genes: koa:H3L93_01345 or koa:H3L93_01075 or aok:A3BBH6_12050 or koa:H3L93_00280 or koa:H3L93_00990 or dvn:HQ394_00695 or koa:H3L93_01240 or mfla:GO485_08230

10. 3-Oxo-Meristoyl-[Acyl-Carrier Protein] Reductase, EC 1.1.1.100, 2.3.1.85, 2.3.1.86
   NADP + HMA <=> NADPH + 3-oxotetradecanoyl-acp  (cytosol)
   Genes: pol:Bpro_3969 or psl:Psta_4362 or koa:H3L93_00985 or tti:THITH_04725 or koa:H3L93_03610

11. 3-oxo-octanoyl-[acyl-carrier protein] synthase, EC 2.3.1.179, 2.3.1.180, 2.3.1.41
   Hexanoyl-ACP + H+ + Malonyl-acyl-carrierprotein- <=> 3-oxooctanoyl-acp + CO2 + ACP  (cytosol)
   Genes: koa:H3L93_01345 or koa:H3L93_01075 or aok:A3BBH6_12050 or koa:H3L93_00280 or koa:H3L93_00990 or dvn:HQ394_00695 or koa:H3L93_01240 or mfla:GO485_08230

12. (3R)-3-Hydroxyoctanoyl-[acyl-carrier-protein]:NADP+ oxidoreductase, EC 1.1.1.100, 2.3.1.85, 2.3.1.86
   NADP + (R)-3-Hydroxyoctanoyl-[acyl-carrier protein] <=> NADPH + H+ + 3-oxooctanoyl-acp  (cytosol)
   Genes: pol:Bpro_3969 or psl:Psta_4362 or koa:H3L93_00985 or tti:THITH_04725 or koa:H3L93_03610

13. Acetoacetyl-[Acyl-Carrier Protein] Synthase, EC 2.3.1.179, 2.3.1.180, 2.3.1.41
   Acetyl-ACP + Malonyl-acyl-carrierprotein- <=> Acetoacetyl-ACP + CO2 + ACP  (cytosol)
   Genes: koa:H3L93_01345 or koa:H3L93_01075 or aok:A3BBH6_12050 or koa:H3L93_00280 or koa:H3L93_00990 or dvn:HQ394_00695 or koa:H3L93_01240 or mfla:GO485_08230

14. (3R)-3-Hydroxybutanoyl-[acyl-carrier protein]:NADP+ oxidoreductase, EC 1.1.1.100, 2.3.1.85, 2.3.1.86
   NADP + (R)-3-Hydroxybutanoyl-[acyl-carrier protein] <=> NADPH + Acetoacetyl-ACP  (cytosol)
   Genes: pol:Bpro_3969 or psl:Psta_4362 or koa:H3L93_00985 or tti:THITH_04725 or koa:H3L93_03610

15. 3-oxo-dodecanoyl-[acyl-carrier protein] synthase, EC 2.3.1.179, 2.3.1.180, 2.3.1.41
   Decanoyl-ACP + Malonyl-acyl-carrierprotein- <=> 3-oxododecanoyl-acp + CO2 + ACP  (cytosol)
   Genes: koa:H3L93_01345 or koa:H3L93_01075 or aok:A3BBH6_12050 or koa:H3L93_00280 or koa:H3L93_00990 or dvn:HQ394_00695 or koa:H3L93_01240 or mfla:GO485_08230

16. 3-Oxo-Dodecanoyl-[Acyl-Carrier Protein] Reductase, EC 1.1.1.100, 2.3.1.85, 2.3.1.86
   NADP + D-3-Hydroxydodecanoyl-[acp] <=> NADPH + 3-oxododecanoyl-acp  (cytosol)
   Genes: pol:Bpro_3969 or psl:Psta_4362 or koa:H3L93_00985 or tti:THITH_04725 or koa:H3L93_03610

17. 3-Oxoacyl-[Acyl-Carrier-Protein] Synthase Homolog, EC 2.3.1.-, 2.3.1.179, 2.3.1.41
   hexadecanoyl-acp + H+ + Malonyl-acyl-carrierprotein- <=> 3-Oxostearoyl-[acp] + CO2 + ACP  (cytosol)
   Genes: koa:H3L93_01345 or koa:H3L93_01075 or aok:A3BBH6_12050 or koa:H3L93_00280 or koa:H3L93_00990 or dvn:HQ394_00695 or koa:H3L93_01240 or mfla:GO485_08230

18. Fatty-Acid Synthase, EC 2.3.1.85, 2.3.1.86, 4.2.1.58
   (R)-3-Hydroxyoctanoyl-[acyl-carrier protein] <=> (2E)-Octenoyl-[acp] + H2O  (cytosol)
   Genes: rgl:CS053_06415 or koa:H3L93_00275 or koa:H3L93_12145

19. Enoyl-[Acyl-Carrier-Protein] Reductase (Nadph) (N-C8:0), EC 1.3.1.10, 1.3.1.39, 2.3.1.85
   NADPH + H+ + (2E)-Octenoyl-[acp] <=> NADP + Octanoyl-ACP  (cytosol)
   Genes: koa:H3L93_05695

20. Trans Oct-2-Enoyl-[Acp] Reductase, EC 1.3.1.9, 2.3.1.86
   NAD + Octanoyl-ACP <=> NADH + H+ + (2E)-Octenoyl-[acp]  (cytosol)
   Genes: koa:H3L93_05695

21. Fatty-Acid Synthase, EC 2.3.1.85, 2.3.1.86, 4.2.1.58
   D-3-Hydroxyhexanoyl-[acp] <=> (2E)-Hexenoyl-[acp] + H2O  (cytosol)
   Genes: rgl:CS053_06415 or koa:H3L93_00275 or koa:H3L93_12145

22. Enoyl-[Acyl-Carrier-Protein] Reductase (Nadph) (N-C6:0), EC 1.3.1.10, 1.3.1.39, 2.3.1.85
   NADPH + H+ + (2E)-Hexenoyl-[acp] <=> NADP + Hexanoyl-ACP  (cytosol)
   Genes: koa:H3L93_05695

23. Trans Hex-2-Enoyl-[Acp]-Reductase, EC 1.3.1.9, 2.3.1.86
   NAD + Hexanoyl-ACP <=> NADH + H+ + (2E)-Hexenoyl-[acp]  (cytosol)
   Genes: koa:H3L93_05695

24. Fatty-Acid Synthase, EC 2.3.1.85, 2.3.1.86, 4.2.1.58
   (R)-3-Hydroxydecanoyl-[acyl-carrier protein] <=> (2E)-Decenoyl-[acp] + H2O + H+  (cytosol)
   Genes: rgl:CS053_06415 or koa:H3L93_00275 or koa:H3L93_12145

25. decenoyl-[acyl-carrier-protein] delta2-trans-delta3-cis-isomerase, EC 5.3.3.14
   (2E)-Decenoyl-[acp] <=> cis-3-Decenoyl-[acyl-carrier protein]  (cytosol)
   Genes: koa:H3L93_00275

26. 2enoyl-acp reductase (c10:0), EC 1.3.1.9, 2.3.1.86
   NAD + Decanoyl-ACP <=> NADH + 2 H+ + (2E)-Decenoyl-[acp]  (cytosol)
   Genes: koa:H3L93_05695

27. Enoyl-[Acyl-Carrier-Protein] Reductase (Nadph) (N-C10:0), EC 1.3.1.10, 2.3.1.85
   NADPH + 2 H+ + (2E)-Decenoyl-[acp] <=> NADP + Decanoyl-ACP  (cytosol)
   Genes: koa:H3L93_05695

28. Crotonoyl-[Acyl-Carrier-Protein] Hydratase, EC 4.2.1.58
   (R)-3-Hydroxybutanoyl-[acyl-carrier protein] <=> But-2-enoyl-[acyl-carrier protein] + H2O  (cytosol)
   Genes: rgl:CS053_06415 or koa:H3L93_00275 or koa:H3L93_12145

29. 2enoyl-acp reductase (c4:0), EC 1.3.1.9, 2.3.1.86
   NAD + Butyryl-ACP <=> NADH + 2 H+ + But-2-enoyl-[acyl-carrier protein]  (cytosol)
   Genes: koa:H3L93_05695

30. Enoyl-[Acyl-Carrier-Protein] Reductase (Nadph) (N-C4:0), EC 1.3.1.10
   NADPH + 2 H+ + But-2-enoyl-[acyl-carrier protein] <=> NADP + Butyryl-ACP  (cytosol)
   Genes: koa:H3L93_05695

31. Fatty-Acid Synthase, EC 2.3.1.85, 2.3.1.86, 4.2.1.58
   D-3-Hydroxydodecanoyl-[acp] <=> (2E)-Dodecenoyl-[acp] + H2O  (cytosol)
   Genes: rgl:CS053_06415 or koa:H3L93_00275 or koa:H3L93_12145

32. Trans Dodec-2-Enoyl-[Acp] Reductase, EC 1.3.1.9, 2.3.1.86
   NAD + Dodecanoyl-ACP <=> NADH + 2 H+ + (2E)-Dodecenoyl-[acp]  (cytosol)
   Genes: koa:H3L93_05695

33. Enoyl-[Acyl-Carrier-Protein] Reductase (Nadph) (N-C12:0), EC 1.3.1.10, 1.3.1.39, 2.3.1.85
   NADPH + 2 H+ + (2E)-Dodecenoyl-[acp] <=> NADP + Dodecanoyl-ACP  (cytosol)
   Genes: koa:H3L93_05695

34. Fatty-Acid Synthase, EC 2.3.1.85, 2.3.1.86, 4.2.1.59
   HMA <=> (2E)-Tetradecenoyl-[acp] + H2O  (cytosol)
   Genes: rgl:CS053_06415 or koa:H3L93_00275 or koa:H3L93_12145

35. C-acyltransferase(decarboxylating, oxoacyl- and enoyl-reducing), EC 1.3.1.9, 2.3.1.86
   NAD + Myristoyl-ACP <=> NADH + 2 H+ + (2E)-Tetradecenoyl-[acp]  (cytosol)
   Genes: koa:H3L93_05695

36. C-acyltransferase(decarboxylating, oxoacyl- and enoyl-reducing and, EC 1.3.1.10, 2.3.1.85
   NADP + Myristoyl-ACP <=> NADPH + 2 H+ + (2E)-Tetradecenoyl-[acp]  (cytosol)
   Genes: koa:H3L93_05695

37. Fatty-Acid Synthase, EC 2.3.1.85, 2.3.1.86, 4.2.1.61
   R-3-hydroxypalmitoyl-acyl-carrierprotein- + 2 H+ <=> (2E)-Hexadecenoyl-[acp] + H2O  (cytosol)
   Genes: rgl:CS053_06415 or koa:H3L93_00275 or koa:H3L93_12145

38. Hexadecanoyl-[Acyl-Carrier Protein:Malonyl-Coa, EC 1.3.1.10, 2.3.1.85
   NADPH + H+ + (2E)-Hexadecenoyl-[acp] <=> NADP + hexadecanoyl-acp  (cytosol)
   Genes: koa:H3L93_05695

39. 2enoyl-acp reductase (c16:0), EC 1.3.1.9, 2.3.1.86
   NAD + hexadecanoyl-acp <=> NADH + H+ + (2E)-Hexadecenoyl-[acp]  (cytosol)
   Genes: koa:H3L93_05695

40. Acyl-Coenzyme A Ligase, EC 6.2.1.3
   ATP + CoA + Palmitate => PPi + AMP + H+ + Palmitoyl-CoA  (cytosol)
   Genes: koa:H3L93_06130

Subsystem: Fatty acid biosynthesis